N(7)-methylguanine-tRNA biosynthesis in Brachyspira intermedia PWS/A

Class: tRNA modification. Proteins placed by automatic annotation (unreviewed entries).

Member: tRNA (guanine(46)-N(7))-methyltransferase (EC 2.1.1.33). Genes: trmB (Bint_2885, G0EIC4)
  guanosine(46) in tRNA + S-adenosyl-L-methionine = N(7)-methylguanosine(46) in tRNA + S-adenosyl-L-homocysteine [RHEA:42708]
